UMP biosynthesis via de novo pathway in Origma solitaria

Class: Pyrimidine metabolism. Proteins placed by automatic annotation (unreviewed entries).

Sub-pathway: orotate from (S)-dihydroorotate (quinone route)
Step 1 of 1: dihydroorotate dehydrogenase (quinone) (EC 1.3.5.2). Genes: Dhodh (ORISOL_R06944, A0A7K6CQR4)
  (S)-dihydroorotate + a quinone = orotate + a quinol [RHEA:30187]

Sub-pathway: UMP from orotate
Step 2 of 2: orotidine-5'-phosphate decarboxylase (EC 4.1.1.23); orotate phosphoribosyltransferase (EC 2.4.2.10). Genes: Umps (ORISOL_R10841, A0A7K6D296)
  orotidine 5'-phosphate + H(+) = UMP + CO2 [RHEA:11596]
  orotidine 5'-phosphate + diphosphate = orotate + 5-phospho-alpha-D-ribose 1-diphosphate [RHEA:10380]
